Glycogen metabolism in Poecile atricapillus

Class: Glycan biosynthesis. Proteins placed by automatic annotation (unreviewed entries).

Other members. Genes: Phka2 (POEATR_R12084, A0A7K7Q8E5), Phkb (POEATR_R14127, A0A7K7QLA3)
